Prolonged ERK activation events

Organism: Xenopus tropicalis
Source: Reactome R-XTR-169893; GO: MAPK cascade (GO:0000165)

Inferred computationally, by protein orthology, from the curated human pathway; names of forms and residue numbers follow that pathway's proteins.

Evidence (PubMed): 12765839, 9069267

Part of: Signalling to ERKs
Sub-pathways:
- Frs2-mediated activation
- ARMS-mediated activation

Genes (sub-pathways included) (7): crk, frs2, kidins220, mapk1, ngf, ntrk1, rapgef1